A KEGG organism pathway
Organism: Paludisphaera borealis (Prokaryotes > Bacteria > Planctomycetota > Paludisphaera)
The steps and any description are KEGG's general ones. This genome's genes are matched to them by orthology.

Interactions and regulation (reference wiring, genes placed by orthology):
yvqK activates Cob(II)alamin by binding.
Cobamide coenzyme activates scpA.
Cobamide coenzyme binds BSF38_02044 [MMAA].
BSF38_02044 [MMAA] binds scpA.

Genes:
yvqK (BSF38_03994): Cob(I)yrinic acid a,c-diamide adenosyltransferase [K00798; EC 2.5.1.17]
BSF38_02044: putative GTPase [K07588; EC 3.6.5.-]
scpA (BSF38_02046): Methylmalonyl-CoA mutase [K01847; EC 5.4.99.2]
yitJ (BSF38_00613): Bifunctional homocysteine S-methyltransferase/5,10-methylenetetrahydrofolate reductase [K00548; EC 2.1.1.13]
metH (BSF38_04910): Methionine synthase [K00548; EC 2.1.1.13]

The pathway described above: Cobalamin transport and metabolism - Paludisphaera borealis
KEGG pathway pbor04980
Class: Organismal Systems > Digestive system
